Purine synthesis in Corynebacterium sp HFH0082
Subsystem of AGORA2 Corynebacterium sp HFH0082, a genome-scale metabolic model of Corynebacterium sp HFH0082, version 2.01. It holds 12 reactions and 11 genes.

- N6-(1,2-Dicarboxyethyl)-AMP <=> AMP + Fumarate in the cytosol. adenylsuccinate lyase (EC 4.3.2.2), encoded by HMPREF1206_RS00320.
- (S)-2-[5-Amino-1-(5-phospho-D-ribosyl)imidazole-4-carboxamido]succinate <=> 5-Amino-1-(5-Phospho-D-ribosyl)imidazole-4-carboxamide + Fumarate in the cytosol. adenylosuccinate lyase (EC 4.3.2.2), encoded by HMPREF1206_RS00320.
- 10-Formyltetrahydrofolate + 5-Amino-1-(5-Phospho-D-ribosyl)imidazole-4-carboxamide <=> 5-Formamido-1-(5-phospho-D-ribosyl)imidazole-4-carboxamide + 5,6,7,8-Tetrahydrofolate in the cytosol. Phosphoribosylaminoimidazolecarboxamide Formyltransferase (EC 2.1.2.3), encoded by HMPREF1206_RS04410 and HMPREF1206_RS04410.
- Water + IMP <=> 5-Formamido-1-(5-phospho-D-ribosyl)imidazole-4-carboxamide in the cytosol. IMP Cyclohydrolase (EC 2.1.2.3, 3.5.4.10), encoded by HMPREF1206_RS04410 and HMPREF1206_RS04410.
- L-glutamine + Water + 5-Phospho-alpha-D-ribose 1-diphosphate => L-glutamate + Diphosphate + 5-Phospho-beta-D-ribosylamine in the cytosol. Glutamine Phosphoribosyldiphosphate Amidotransferase (EC 2.4.2.14), encoded by HMPREF1206_RS00220.
- ATP + Glycine + 5-Phospho-beta-D-ribosylamine => ADP + N1-(5-Phospho-D-ribosyl)glycinamide + proton + hydrogenphosphate in the cytosol. phosphoribosylglycinamide synthetase (EC 6.3.4.13), encoded by HMPREF1206_RS00415.
- 10-Formyltetrahydrofolate + N1-(5-Phospho-D-ribosyl)glycinamide => N2-Formyl-N1-(5-phospho-D-ribosyl)glycinamide + proton + 5,6,7,8-Tetrahydrofolate in the cytosol. phosphoribosylglycinamide formyltransferase, irreversible (EC 2.1.2.2), encoded by HMPREF1206_RS04405.
- ATP + N2-Formyl-N1-(5-phospho-D-ribosyl)glycinamide + L-glutamine + Water => ADP + 2-(Formamido)-N1-(5-phospho-D-ribosyl)acetamidine + L-glutamate + proton + hydrogenphosphate in the cytosol. Phosphoribosylformylglycinamidine Synthase (EC 6.3.5.3), encoded by HMPREF1206_RS02585 and HMPREF1206_RS02585 and unknown gene.
- ATP + 2-(Formamido)-N1-(5-phospho-D-ribosyl)acetamidine => ADP + 5-amino-1-(5-phospho-D-ribosyl)imidazole + 2 proton + hydrogenphosphate in the cytosol. phosphoribosylaminoimidazole synthase (EC 6.3.3.1), encoded by HMPREF1206_RS00215.
- 5-amino-1-(5-phospho-D-ribosyl)imidazole + ATP + Bicarbonate => 5-amino-1-(5-phospho-D-ribosyl)imidazole-4-carboxylate + ADP + proton + hydrogenphosphate in the cytosol. Phosphoribosylaminoimidazole carboxylase (EC 4.1.1.21), encoded by HMPREF1206_RS10500 and HMPREF1206_RS10495.
- 5-amino-1-(5-phospho-D-ribosyl)imidazole-4-carboxylate + L-aspartate + ATP => (S)-2-[5-Amino-1-(5-phospho-D-ribosyl)imidazole-4-carboxamido]succinate + ADP + proton + hydrogenphosphate in the cytosol. phosphoribosylaminoimidazolesuccinocarboxamide synthase (EC 6.3.2.6), encoded by HMPREF1206_RS00265.
- ATP + Formate + N1-(5-Phospho-D-ribosyl)glycinamide => ADP + N2-Formyl-N1-(5-phospho-D-ribosyl)glycinamide + proton + hydrogenphosphate in the cytosol. GAR transformylase-T (EC 2.1.2.-), encoded by HMPREF1206_RS00970.